L-serine biosynthesis in Flagellimonas nanhaiensis

Class: Amino-acid biosynthesis. Proteins placed by automatic annotation (unreviewed entries).

Sub-pathway: L-serine from 3-phospho-D-glycerate
Step 1 of 3: phosphoglycerate dehydrogenase (EC 1.1.1.95); 2-oxoglutarate reductase (EC 1.1.1.399). Genes: DX873_03650 (A0A371JTX9)
  (2R)-3-phosphoglycerate + NAD(+) = 3-phosphooxypyruvate + NADH + H(+) [RHEA:12641]
  (R)-2-hydroxyglutarate + NAD(+) = 2-oxoglutarate + NADH + H(+) [RHEA:49612]
Step 2 of 3: phosphoserine transaminase (EC 2.6.1.52). Genes: serC (DX873_05775, A0A371JV12)
  O-phospho-L-serine + 2-oxoglutarate = 3-phosphooxypyruvate + L-glutamate [RHEA:14329]
  4-(phosphooxy)-L-threonine + 2-oxoglutarate = (R)-3-hydroxy-2-oxo-4-phosphooxybutanoate + L-glutamate [RHEA:16573]
